7-cyano-7-deazaguanine biosynthesis in Actinocrispum wychmicini

Class: Purine metabolism. Proteins placed by automatic annotation (unreviewed entries).

Member: 6-carboxytetrahydropterin synthase (EC 4.1.2.50). Genes: EV192_11757 (A0A4R2IQW4), EV192_11517 (A0A4R2IWN4)
  7,8-dihydroneopterin 3'-triphosphate + H2O = 6-carboxy-5,6,7,8-tetrahydropterin + triphosphate + acetaldehyde + 2 H(+) [RHEA:27966]
Member: 7-carboxy-7-deazaguanine synthase (EC 4.3.99.3). Genes: queE (EV192_11756, A0A4R2ISB2)
  6-carboxy-5,6,7,8-tetrahydropterin + H(+) = 7-carboxy-7-carbaguanine + NH4(+) [RHEA:27974]
